EMBL GEMs Thioploca ingrica: Transport
Organism: Thioploca ingrica
38 reactions and 29 genes.
The model file names no subsystems; reactions are grouped by the subsystem or pathway that their identifiers have in BiGG, VMH, KEGG or MetaCyc, so a group may be only a fragment of its pathway.

1. Adenosine transport in via proton symport
   Adenosine [extracellular space] + H+ [extracellular space] -> Adenosine [cytosol] + H+ [cytosol]
   Genes: WP_045478287.1

2. L aspartate reversible transport via proton symport
   L-Aspartate [extracellular space] + H+ [extracellular space] <-> L-Aspartate [cytosol] + H+ [cytosol]
   Genes: WP_045473204.1

3. Calcium efflux  via ABC system, EC 3.6.3, 3.6.3.8
   ATP [cytosol] + Calcium [cytosol] + H2O [cytosol] -> ADP [cytosol] + H+ [cytosol] + Phosphate [cytosol] + Calcium [extracellular space]
   Genes: WP_045472167.1

4. Cadmium transport out via ABC system, EC 3.6.3.46
   ATP [cytosol] + Cadmium [cytosol] + H2O [cytosol] -> ADP [cytosol] + H+ [cytosol] + Phosphate [cytosol] + Cadmium [extracellular space]
   Genes: WP_052492041.1

5. Cadminum transport out via antiport
   Cadmium [cytosol] + H+ [extracellular space] + Potassium [extracellular space] -> H+ [cytosol] + Potassium [cytosol] + Cadmium [extracellular space]
   Genes: WP_045476120.1

6. Cellobiose transport via ATP transporter
   ATP [cytosol] + H2O [cytosol] + Cellobiose [extracellular space] -> ADP [cytosol] + H+ [cytosol] + Phosphate [cytosol] + Cellobiose [cytosol]

7. Citrate transport in via Ni complex
   Citrate [extracellular space] + H+ [extracellular space] + Nickel [extracellular space] -> Citrate [cytosol] + H+ [cytosol] + Nickel [cytosol]

8. Citrate transport in via Co complex
   Citrate [extracellular space] + Co2+ [extracellular space] + H+ [extracellular space] -> Citrate [cytosol] + Co2+ [cytosol] + H+ [cytosol]

9. Chromate transport out via proton antiport
   H+ [extracellular space] + Chromate [cytosol] -> H+ [cytosol] + Chromate [extracellular space]

10. Copper export via ATPase, EC 3.6.3.4
   ATP [cytosol] + Cu2+ [cytosol] + H2O [cytosol] -> ADP [cytosol] + H+ [cytosol] + Phosphate [cytosol] + Cu2+ [extracellular space]
   Genes: WP_045474140.1 or WP_052491966.1 or WP_052492041.1

11. Cytidine transport in via proton symport
   Cytidine [extracellular space] + H+ [extracellular space] -> Cytidine [cytosol] + H+ [cytosol]
   Genes: WP_045478287.1

12. Dodecanoate transport via proton symport
   Dodecanoate (n-C12:0) [periplasm] + H+ [periplasm] -> Dodecanoate (n-C12:0) [cytosol] + H+ [cytosol]
   Genes: WP_045475990.1

13. Fructose 6 phosphate transport via phosphate antiport
   2 Phosphate [cytosol] + D-Fructose 6-phosphate [extracellular space] -> D-Fructose 6-phosphate [cytosol] + 2 Phosphate [extracellular space]

14. Iron (II) transport via ABC system
   ATP [cytosol] + H2O [cytosol] + Fe2+ [extracellular space] -> ADP [cytosol] + Fe2+ [cytosol] + H+ [cytosol] + Phosphate [cytosol]
   Genes: WP_045475642.1 or WP_045477583.1

15. Formate transport out via proton antiport
   Formate [cytosol] + H+ [extracellular space] -> H+ [cytosol] + Formate [extracellular space]

16. Fructose transport via ATP transporter
   ATP [cytosol] + H2O [cytosol] + D-Fructose [extracellular space] -> ADP [cytosol] + D-Fructose [cytosol] + H+ [cytosol] + Phosphate [cytosol]

17. D-fructose transport via PEP:Pyr PTS
   Phosphoenolpyruvate [cytosol] + D-Fructose [extracellular space] -> D-Fructose 1-phosphate [cytosol] + Pyruvate [cytosol]
   Genes: WP_045473879.1 or (WP_045473879.1 and WP_045476508.1 and WP_045476510.1)

18. D galactose transport in via proton symport
   D-Galactose [extracellular space] + H+ [extracellular space] -> D-Galactose [cytosol] + H+ [cytosol]

19. L glutamate transport via proton symport  reversible
   L-Glutamate [extracellular space] + H+ [extracellular space] <-> L-Glutamate [cytosol] + H+ [cytosol]
   Genes: WP_045473204.1

20. Glycine betaine transport via ABC system
   ATP [cytosol] + H2O [cytosol] + Glycine betaine [extracellular space] -> ADP [cytosol] + Glycine betaine [cytosol] + H+ [cytosol] + Phosphate [cytosol]
   Genes: WP_045474959.1 and WP_045474961.1 and WP_052491687.1

21. Glycine betaine transport via proton symport, reversible
   Glycine betaine [extracellular space] + H+ [extracellular space] <-> Glycine betaine [cytosol] + H+ [cytosol]

22. Hexadecanoate transport via proton symport
   H+ [periplasm] + Hexadecanoate (n-C16:0) [periplasm] -> H+ [cytosol] + Hexadecanoate (n-C16:0) [cytosol]
   Genes: WP_045474149.1

23. Inositol transport in via proton symport
   H+ [extracellular space] + Myo-Inositol [extracellular space] <-> H+ [cytosol] + Myo-Inositol [cytosol]

24. Potassium ABC transporter, EC 3.6.3.12
   ATP [cytosol] + H2O [cytosol] + Potassium [extracellular space] -> ADP [cytosol] + H+ [cytosol] + Potassium [cytosol] + Phosphate [cytosol]
   Genes: WP_045473229.1 and WP_045473232.1 and WP_045473235.1

25. Maltose transport via ABC system, EC 3.6.3.19
   ATP [cytosol] + H2O [cytosol] + Maltose [extracellular space] -> ADP [cytosol] + H+ [cytosol] + Maltose [cytosol] + Phosphate [cytosol]

26. D-mannose transport via PEP:Pyr PTS
   Phosphoenolpyruvate [cytosol] + D-Mannose [extracellular space] -> D-Mannose 6-phosphate [cytosol] + Pyruvate [cytosol]
   Genes: WP_045473879.1 and WP_045476508.1 and WP_045476510.1

27. Magnesium transport in/out via permease (no H+)
   Magnesium [extracellular space] -> Magnesium [cytosol]
   Genes: WP_045473719.1 or WP_045477597.1

28. Manganese transport via ABC system, EC 3.6.3.35
   ATP [cytosol] + H2O [cytosol] + Mn2+ [extracellular space] -> ADP [cytosol] + H+ [cytosol] + Mn2+ [cytosol] + Phosphate [cytosol]

29. Nitrate transport in via nitrite antiport
   Nitrite [cytosol] + Nitrate [extracellular space] -> Nitrate [cytosol] + Nitrite [extracellular space]

30. Octadecanoate transport via proton symport
   H+ [periplasm] + Octadecanoate (n-C18:0) [periplasm] -> H+ [cytosol] + Octadecanoate (n-C18:0) [cytosol]
   Genes: WP_083942535.1

31. Octadecenoate transport via proton symport
   H+ [periplasm] + Octadecenoate (n-C18:1) [periplasm] -> H+ [cytosol] + Octadecenoate (n-C18:1) [cytosol]
   Genes: WP_083942535.1

32. Pdima translocase
   Phthiocerol dimycocerosate A (Mtb) [cytosol] -> Phthiocerol dimycocerosate A (Mtb) [extracellular space]

33. L-proline transport via ABC system
   ATP [cytosol] + H2O [cytosol] + L-Proline [extracellular space] -> ADP [cytosol] + H+ [cytosol] + Phosphate [cytosol] + L-Proline [cytosol]
   Genes: WP_045474959.1 and WP_045474961.1 and WP_052491687.1

34. Ferredoxin:NAD oxidoreductase ( 2 protons traslocation)
   3 H+ [cytosol] + NAD+ [cytosol] + Ferredoxin (reduced form 4:2) [cytosol] -> NADH [cytosol] + 2 H+ [extracellular space] + Ferredoxin (oxidized form 4:2) [cytosol]
   Genes: WP_045476013.1 and WP_045476014.1 and WP_045476016.1 and WP_045476018.1 and WP_045479742.1 and WP_045479746.1

35. Sulfur diffusion
   Sulfur [extracellular space] <-> Sulfur [cytosol]
   Genes: none (spontaneous)

36. Thymidine transport in via proton symport
   H+ [extracellular space] + Thymidine [extracellular space] -> H+ [cytosol] + Thymidine [cytosol]
   Genes: WP_045478287.1

37. Tetradecanoate transport via proton symport
   H+ [periplasm] + Tetradecanoate (n-C14:0) [periplasm] -> H+ [cytosol] + Tetradecanoate (n-C14:0) [cytosol]
   Genes: WP_045475990.1

38. Zinc transport out via antiport
   Zinc [cytosol] + H+ [extracellular space] + Potassium [extracellular space] -> H+ [cytosol] + Potassium [cytosol] + Zinc [extracellular space]
   Genes: WP_045476120.1

Genes: WP_045478287.1, WP_045473204.1, WP_045472167.1, WP_052492041.1, WP_045476120.1, WP_045474140.1, WP_052491966.1, WP_045475990.1, WP_045475642.1, WP_045477583.1, WP_045473879.1, WP_045476508.1, WP_045476510.1, WP_045474959.1, WP_045474961.1, WP_052491687.1, WP_045474149.1, WP_045473229.1, WP_045473232.1, WP_045473235.1, WP_045473719.1, WP_045477597.1, WP_083942535.1, WP_045476013.1, WP_045476014.1, WP_045476016.1, WP_045476018.1, WP_045479742.1, WP_045479746.1